Ligand: Vim
Organism: Rattus norvegicus
Protein name: Vimentin

Receptors in cell-cell communication lists:
Cd44 (CD44 antigen): listed by ConnectomeDB2025; inferred from the human pair; PMID 22216242